RNA processing > messenger ribonucleoparticle (mRNP) export > TREX-2 mRNP trafficking complex > component DSS1/Sem1
Arabidopsis thaliana, MapMan bin assignment (PLAZA 5.0)

Identifier: 16.10.2.4
Parent bin: RNA processing > messenger ribonucleoparticle (mRNP) export > TREX-2 mRNP trafficking complex

Genes assigned to this bin (2):
- DSS1(V) (DSS1 homolog on chromosome V)
- DSS1(I) (deletion of SUV3 suppressor 1(I))
